Pathway: Glutathione metabolism - Mycobacterium shigaense
KEGG pathway mshg00480
Organism: Mycobacterium shigaense (Prokaryotes > Bacteria > Actinomycetota > Mycobacterium)
Derived from the reference map by orthology, which does not show that the pathway is active here.
Class: Metabolism > Metabolism of other amino acids

Reactions
  L-Glutamate => gamma-L-Glutamyl-L-cysteine. ATP + L-Glutamate + L-Cysteine <=> ADP + Orthophosphate + gamma-L-Glutamyl-L-cysteine (R00894, EC 6.3.2.2). Catalysed by glutamate---cysteine ligase: egtA (MSG_04708); glutamate---cysteine ligase / carboxylate-amine ligase: MSG_00642, MSG_01007, MSG_01915.
  5-Oxoproline => L-Glutamate. ATP + 5-Oxoproline + 2 H2O <=> ADP + Orthophosphate + L-Glutamate (R00251, EC 3.5.2.9). Catalysed by 5-oxoprolinase (ATP-hydrolysing) subunit A: MSG_04572.
  Glutathione => Glutathione disulfide. Hydrogen peroxide + 2 Glutathione <=> Glutathione disulfide + 2 H2O (R00274, EC 1.11.1.9). Catalysed by glutathione peroxidase: MSG_01303.
  Glutathione => Cys-Gly + L-Glutamate. Glutathione + H2O <=> Cys-Gly + L-Glutamate (R00494, EC 3.4.19.13). Catalysed by gamma-glutamyltranspeptidase / glutathione hydrolase: ggtA (MSG_04423).
  Cys-Gly => Glycine + L-Cysteine. Cys-Gly + H2O <=> L-Cysteine + Glycine (R00899, EC 3.4.11.1, 3.4.11.2). Catalysed by leucyl aminopeptidase: pepA (MSG_03105); aminopeptidase N: pepN (MSG_03471).
  Glutathione + L-Amino acid => (5-L-Glutamyl)-L-amino acid + Cys-Gly. Glutathione + L-Amino acid <=> Cys-Gly + (5-L-Glutamyl)-L-amino acid (R01262, EC 2.3.2.2). Catalysed by gamma-glutamyltranspeptidase / glutathione hydrolase: ggtA.
  R-S-Glutathione => R-S-Cysteinylglycine + L-Glutamate. R-S-Glutathione + H2O <=> R-S-Cysteinylglycine + L-Glutamate (R03916, EC 2.3.2.2). Catalysed by gamma-glutamyltranspeptidase / glutathione hydrolase: ggtA.
  R-S-Cysteinylglycine => S-Substituted L-cysteine + Glycine. R-S-Cysteinylglycine + H2O <=> S-Substituted L-cysteine + Glycine (R04951, EC 3.4.11.1, 3.4.11.2). Catalysed by leucyl aminopeptidase: pepA; aminopeptidase N: pepN.
  NADP+ => NADPH. Isocitrate + NADP+ <=> 2-Oxoglutarate + CO2 + NADPH + H+ (R00267, EC 1.1.1.42). Catalysed by isocitrate dehydrogenase: icd2 (MSG_01091), icd (MSG_01092).
  NADP+ => NADPH. 6-Phospho-D-gluconate + NADP+ <=> D-Ribulose 5-phosphate + CO2 + NADPH + H+ (R01528, EC 1.1.1.44). Catalysed by 6-phosphogluconate dehydrogenase: gnd (MSG_02614), gnd2 (MSG_03899).
  NADP+ => NADPH. beta-D-Glucose 6-phosphate + NADP+ <=> D-Glucono-1,5-lactone 6-phosphate + NADPH + H+ (R02736, EC 1.1.1.363, 1.1.1.49). Catalysed by glucose-6-phosphate 1-dehydrogenase: zwf2 (MSG_02121), zwf (MSG_02762), zwf1 (MSG_03900).
  Putrescine => Spermidine. S-Adenosylmethioninamine + Putrescine <=> 5'-Methylthioadenosine + Spermidine (R01920, EC 2.5.1.16). Catalysed by spermidine synthase: speE (MSG_01945).
  Cadaverine => Aminopropylcadaverine. S-Adenosylmethioninamine + Cadaverine <=> 5'-Methylthioadenosine + Aminopropylcadaverine (R08359, EC 2.5.1.16). Catalysed by spermidine synthase: speE.

Compounds on the reference map, across all species
NADPH; NADP+; Acetyl-CoA; L-Glutamate; Glycine; Glutathione; Ascorbate; L-Ornithine; L-Cysteine; Glutathione disulfide; Putrescine; L-Amino acid; Spermidine; gamma-L-Glutamyl-L-cysteine; Spermine; RX; Cys-Gly; Cadaverine; 5-Oxoproline; Trypanothione; R-S-Glutathione; Trypanothione disulfide; Bis-gamma-glutamylcystine; (5-L-Glutamyl)-L-amino acid; Dehydroascorbate; S-Substituted L-cysteine; S-Substituted N-acetyl-L-cysteine; R-S-Cysteinylglycine; Glutathionylspermidine; Glutathionylspermine; Bis(glutathionyl)spermine; Bis(glutathionyl)spermine disulfide; Aminopropylcadaverine; Glutathionylaminopropylcadaverine; Homotrypanothione; Homotrypanothione disulfide; Tryparedoxin; Tryparedoxin disulfide

Related pathways
  Arginine biosynthesis; Alanine, aspartate and glutamate metabolism; Cysteine and methionine metabolism; Taurine and hypotaurine metabolism; Cyanoamino acid metabolism
